MapMan bin: RNA processing > pre-mRNA splicing > U12-type-intron-specific minor spliceosome > U11/U12 small nuclear ribonucleoprotein particle (snRNP) > protein factor (U11/U12-65K)
Species: Ananas comosus
Database: MapMan bin assignment (PLAZA 5.0)
Identifier: 16.2.4.2.4
Parent bin: RNA processing > pre-mRNA splicing > U12-type-intron-specific minor spliceosome > U11/U12 small nuclear ribonucleoprotein particle (snRNP)

Genes assigned to this bin (1):
- Aco023291
